Clusters of the STRING functional association network
Organism: Intestinimonas butyriciproducens

Bacterial microcompartment, and Ethanolamine ammonia-lyase heavy chain: ALP92560.1, ALP92561.1, ALP92562.1, ALP92563.1, ALP94379.1, ALP94380.1, ALP94381.1, ALP94383.1, ALP94384.1, ALP94385.1, ALP94386.1, ALP94388.1, ALP94389.1, ALP94390.1, ALP94391.1, ALP94393.1, ALP94394.1, ALP94395.1, ALP94396.1, ALP94397.1, ALP94398.1, ALP94399.1, ALP94400.1, ALP94401.1, ALP94403.1, ALP94404.1, eutC, ALP94747.1, ALP94748.1, ALP94749.1, ALP94750.1, eutC-2, ALP94752.1, ALP94753.1, ALP94754.1, ALP94755.1, ALP94756.1, ALP94757.1, ALP95022.1, ALP95023.1, ALP95024.1, ALP95025.1, ALP95026.1, ALP95027.1, ALP95028.1, ALP95030.1, eutC-3, ALP95032.1, ALP95033.1, ALP95035.1
Bacterial microcompartment, and Ethanolamine ammonia-lyase heavy chain: ALP92560.1, ALP92561.1, ALP92562.1, ALP92563.1, eutC, ALP94747.1, ALP94748.1, ALP94749.1, ALP94750.1, eutC-2, ALP94752.1, ALP94753.1, ALP94754.1, ALP94755.1, ALP94756.1, ALP94757.1, ALP95022.1, ALP95023.1, ALP95024.1, ALP95025.1, ALP95026.1, ALP95027.1, ALP95028.1, ALP95030.1, eutC-3, ALP95032.1, ALP95033.1, ALP95035.1
Bacterial microcompartment, and Ethanolamine ammonia-lyase heavy chain: eutC, ALP94747.1, ALP94748.1, ALP94749.1, ALP94750.1, eutC-2, ALP94752.1, ALP94753.1, ALP94754.1, ALP94755.1, ALP94756.1, ALP94757.1, ALP95022.1, ALP95023.1, ALP95024.1, ALP95025.1, ALP95026.1, ALP95027.1, ALP95028.1, ALP95030.1, eutC-3, ALP95032.1, ALP95033.1
Mixed, incl. Ethanolamine ammonia-lyase complex, and Histidine kinase PdtaS, GAF domain: eutC, ALP94747.1, ALP94748.1, ALP94749.1, ALP94750.1, eutC-2, ALP94752.1, ALP94753.1, ALP94754.1, ALP94755.1, ALP94756.1, ALP94757.1, eutC-3, ALP95032.1, ALP95033.1
Ethanolamine ammonia-lyase complex: eutC, ALP94747.1, eutC-2, ALP94752.1, ALP94753.1
Bacterial microcompartment (BMC) circularly permuted domain, and Histidine kinase PdtaS, GAF domain: ALP94750.1, ALP94754.1, ALP94755.1, ALP94756.1, ALP94757.1
Mixed, incl. Cobalamin adenosyltransferase, and Phosphate propanoyltransferase: ALP95022.1, ALP95023.1, ALP95026.1, ALP95027.1, ALP95030.1
Mixed, incl. Bacterial microcompartment, and PocR domain: ALP94379.1, ALP94380.1, ALP94381.1, ALP94383.1, ALP94384.1, ALP94385.1, ALP94386.1, ALP94388.1, ALP94389.1, ALP94390.1, ALP94391.1, ALP94393.1, ALP94394.1, ALP94395.1, ALP94396.1, ALP94397.1, ALP94398.1, ALP94399.1, ALP94400.1, ALP94401.1, ALP94403.1, ALP94404.1
Bacterial microcompartment, and SLBB domain: ALP94384.1, ALP94386.1, ALP94388.1, ALP94389.1, ALP94390.1, ALP94391.1, ALP94393.1, ALP94394.1, ALP94395.1, ALP94396.1, ALP94397.1, ALP94398.1, ALP94399.1, ALP94400.1
Diol catabolic process, and Side of membrane: ALP94395.1, ALP94396.1, ALP94397.1, ALP94398.1, ALP94399.1, ALP94400.1
Structural constituent of carboxysome, and SLBB domain: ALP94384.1, ALP94386.1, ALP94389.1, ALP94391.1, ALP94393.1, ALP94394.1
Branched-chain amino acid transport, and Leucine-binding protein domain: ALP92667.1, ALP92668.1, ALP92669.1, ALP92670.1, ALP92671.1, ALP95586.1, ALP95587.1, ALP95588.1, ALP95589.1, ALP95590.1
Branched-chain amino acid transport, and Leucine-binding protein domain: ALP92667.1, ALP92668.1, ALP92669.1, ALP92670.1, ALP92671.1
Branched-chain amino acid transport, and Leucine-binding protein domain: ALP95586.1, ALP95587.1, ALP95588.1, ALP95589.1, ALP95590.1
Mostly uncharacterized, incl. Transposase activity, and ThiF family: ALP94304.1, ALP94305.1, ALP94306.1, ALP94307.1, ALP94308.1, ALP94309.1, ALP94310.1, ALP94311.1, ALP94312.1, ALP94313.1, ALP94314.1, ALP94315.1, ALP94316.1, ALP94317.1, ALP94318.1, ALP94319.1, ALP94321.1, ALP94322.1, ALP94323.1, ALP94324.1, ALP94325.1, ALP94326.1, ALP94327.1, ALP94328.1, ALP94330.1, ALP94331.1, ALP94332.1, ALP94333.1, ALP94334.1, ALP94335.1, ALP94336.1, ALP94337.1, ALP94338.1, ALP94339.1, ALP94340.1, ALP94341.1, ALP94342.1, ALP94343.1, ALP94344.1, ALP94345.1, ALP94346.1, ALP94348.1
Bacterial nucleoid, and AAA domain: recR, ALP93399.1, ybeY, era, recO
Mostly uncharacterized, incl. AAA domain (dynein-related subfamily), and Von Willebrand factor, type A: ALP94328.1, ALP94330.1, ALP94331.1, ALP94332.1, ALP94333.1, ALP94334.1, ALP94335.1, ALP94336.1, ALP94337.1, ALP94338.1, ALP94339.1, ALP94340.1, ALP94341.1, ALP94342.1, ALP94343.1, ALP94344.1, ALP94345.1, ALP94346.1, ALP94348.1
Mostly uncharacterized, incl. AAA domain (dynein-related subfamily), and Von Willebrand factor, type A: ALP94328.1, ALP94330.1, ALP94331.1, ALP94332.1, ALP94333.1, ALP94334.1, ALP94335.1, ALP94336.1, ALP94337.1, ALP94338.1, ALP94339.1, ALP94340.1
Uncharacterized: ALP94334.1, ALP94335.1, ALP94336.1, ALP94337.1, ALP94338.1
Mixed, incl. AAA domain (dynein-related subfamily), and Von Willebrand factor, type A: ALP94328.1, ALP94330.1, ALP94331.1, ALP94332.1, ALP94333.1
Uncharacterized: ALP94341.1, ALP94342.1, ALP94343.1, ALP94344.1, ALP94345.1, ALP94346.1
Mostly uncharacterized, incl. Transposase activity, and ThiF family: ALP94304.1, ALP94305.1, ALP94306.1, ALP94307.1, ALP94308.1, ALP94309.1, ALP94310.1, ALP94311.1, ALP94312.1, ALP94313.1, ALP94314.1, ALP94315.1, ALP94316.1, ALP94317.1, ALP94318.1, ALP94319.1, ALP94321.1, ALP94322.1, ALP94323.1, ALP94324.1
Mostly uncharacterized, incl. ThiF family, and Zinc finger, CHC2-type: ALP94305.1, ALP94306.1, ALP94307.1, ALP94308.1, ALP94309.1, ALP94310.1, ALP94311.1, ALP94312.1, ALP94313.1, ALP94314.1, ALP94315.1, ALP94319.1
Uncharacterized: ALP94309.1, ALP94310.1, ALP94311.1, ALP94312.1, ALP94313.1, ALP94314.1
Mostly uncharacterized, incl. DDE transposase sub-family, and Thiamine biosynthetic process: ALP94869.1, ALP94870.1, ALP94871.1, ALP94872.1, ALP94873.1, ALP94874.1, ALP94875.1, ALP94876.1, ALP94877.1, ALP94878.1, ALP94879.1, ALP94881.1, ALP94882.1
Thiamine biosynthetic process, and Signal: ALP94871.1, ALP94872.1, ALP94873.1, ALP94874.1, ALP94875.1, ALP94876.1, ALP94877.1
Mixed, incl. Peptidyl-cysteine modification, and Regulation of response to stress: cinA, ALP94655.1, rimO, ALP94657.1, recX, recA
Mixed, incl. Helix-turn-helix XRE-family like proteins, and ABC transporter, permease: ALP92522.1, ALP92527.1, ALP92528.1, ALP92544.1, ALP92545.1, ALP92607.1, ALP92737.1, ALP92738.1, ALP92739.1, ALP92742.1, ALP92744.1, ALP92745.1, ALP92764.1, ALP92792.1, ALP93073.1, ALP93121.1, ALP93127.1, ALP93128.1, ALP93129.1, ALP93151.1, ALP93226.1, ALP93470.1, ALP93605.1, ALP94140.1, ALP94142.1, ALP94143.1, ALP94560.1, ALP94693.1, ALP94694.1, ALP94695.1, ALP94696.1, ALP94697.1, ALP94698.1, ALP94699.1, ALP94700.1, ALP94701.1, ALP94842.1, ALP94843.1, ALP94844.1, ALP94883.1, ALP94884.1, ALP95017.1, ALP95277.1, ALP95278.1, ALP95279.1, ALP95290.1, ALP95291.1, ALP95739.1, ALP95740.1, ALP95744.1, ALP95745.1, ALP95746.1, ALP95747.1, ALP95748.1, ALP95749.1, ALP95753.1
Helix-turn-helix XRE-family like proteins, and Deubiquitinase activity: ALP92522.1, ALP92527.1, ALP92528.1, ALP92544.1, ALP92545.1, ALP92607.1, ALP92737.1, ALP92738.1, ALP92739.1, ALP92742.1, ALP92744.1, ALP92745.1, ALP92764.1, ALP92792.1, ALP93073.1, ALP93121.1, ALP93127.1, ALP93128.1, ALP93129.1, ALP93151.1, ALP93226.1, ALP93470.1, ALP93605.1, ALP94142.1, ALP94560.1, ALP94700.1, ALP94842.1, ALP94883.1, ALP94884.1, ALP95017.1, ALP95277.1, ALP95278.1, ALP95279.1, ALP95290.1, ALP95291.1, ALP95739.1, ALP95740.1, ALP95753.1
Helix-turn-helix XRE-family like proteins, and Deubiquitinase activity: ALP92522.1, ALP92527.1, ALP92528.1, ALP92544.1, ALP92545.1, ALP92607.1, ALP92744.1, ALP92745.1, ALP92764.1, ALP92792.1, ALP93073.1, ALP93127.1, ALP93128.1, ALP93129.1, ALP93151.1, ALP93226.1, ALP93470.1, ALP93605.1, ALP94142.1, ALP94560.1, ALP94700.1, ALP94842.1, ALP94883.1, ALP94884.1, ALP95017.1, ALP95277.1, ALP95278.1, ALP95279.1, ALP95290.1, ALP95291.1, ALP95739.1, ALP95740.1, ALP95753.1
Helix-turn-helix XRE-family like proteins, and ArsC family: ALP92545.1, ALP92607.1, ALP92744.1, ALP92745.1, ALP92764.1, ALP92792.1, ALP93073.1, ALP93127.1, ALP93128.1, ALP93129.1, ALP93151.1, ALP93226.1, ALP93470.1, ALP93605.1, ALP94142.1, ALP94560.1, ALP94700.1, ALP94842.1, ALP94883.1, ALP94884.1, ALP95017.1, ALP95277.1, ALP95278.1, ALP95279.1, ALP95290.1, ALP95291.1, ALP95740.1, ALP95753.1
Helix-turn-helix XRE-family like proteins: ALP92545.1, ALP92607.1, ALP92744.1, ALP92745.1, ALP92764.1, ALP92792.1, ALP93073.1, ALP93127.1, ALP93128.1, ALP93129.1, ALP93151.1, ALP93226.1, ALP93470.1, ALP93605.1, ALP94142.1, ALP94560.1, ALP94700.1, ALP94842.1, ALP94883.1, ALP94884.1, ALP95017.1, ALP95740.1, ALP95753.1
Helix-turn-helix XRE-family like proteins: ALP92545.1, ALP92607.1, ALP92744.1, ALP92745.1, ALP92764.1, ALP92792.1, ALP93073.1, ALP93226.1, ALP93470.1, ALP93605.1, ALP94142.1, ALP94700.1, ALP94842.1, ALP95753.1
Helix-turn-helix XRE-family like proteins: ALP92545.1, ALP92744.1, ALP92745.1, ALP92764.1, ALP93605.1, ALP94142.1, ALP94842.1, ALP95753.1
Deubiquitinase activity, and Helix-turn-helix XRE-family like proteins: ALP93127.1, ALP93128.1, ALP93129.1, ALP94883.1, ALP94884.1
Mixed, incl. ABC transporter, permease, and ABC transporter substrate-binding protein PnrA-like: ALP94140.1, ALP94693.1, ALP94694.1, ALP94695.1, ALP94696.1, ALP94697.1, ALP94698.1, ALP94699.1, ALP94701.1, ALP95744.1, ALP95745.1, ALP95746.1, ALP95747.1, ALP95748.1, ALP95749.1
ABC transporter, permease, and ABC transporter substrate-binding protein PnrA-like: ALP94140.1, ALP94693.1, ALP94694.1, ALP94695.1, ALP95746.1, ALP95747.1, ALP95748.1, ALP95749.1
Mixed, incl. Radical SAM, alpha/beta horseshoe, and RNA polymerase sigma-70 like: ALP94696.1, ALP94697.1, ALP94698.1, ALP94699.1, ALP94701.1
Mixed, incl. Gluconate transporter, and Transposition, DNA-mediated: ALP92550.1, ALP92677.1, ALP93102.1, ALP93103.1, ALP93306.1, ALP93307.1, ALP93308.1, ALP93381.1, ALP93382.1, ALP93787.1, ALP93792.1, ALP94282.1, ALP94378.1, ALP94407.1, ALP94408.1, ALP94409.1, ALP94410.1, ALP94411.1, ALP94412.1, ALP94519.1
Transposition, DNA-mediated, and DNA strand exchange activity: ALP93103.1, ALP93381.1, ALP93382.1, ALP94282.1, ALP94378.1, ALP94407.1, ALP94408.1, ALP94409.1, ALP94410.1, ALP94411.1, ALP94412.1, ALP94519.1
